L-lysine degradation via saccharopine pathway in Iodidimonas nitroreducens

Class: Amino-acid degradation. Proteins placed by automatic annotation (unreviewed entries).

Sub-pathway: glutaryl-CoA from L-lysine
Step 6 of 6: dihydrolipoyllysine-residue succinyltransferase (EC 2.3.1.61). Genes: sucB (JCM17846_24030, A0A5A7N8Q3)
  N(6)-[(R)-dihydrolipoyl]-L-lysyl-[protein] + succinyl-CoA = N(6)-[(R)-S(8)-succinyldihydrolipoyl]-L-lysyl-[protein] + CoA [RHEA:15213]
